A KEGG organism pathway
Organism: Diaphorobacter limosus (Prokaryotes > Bacteria > Betaproteobacteria > Diaphorobacter)
Derived from the reference map by orthology, which does not show that the pathway is active here.

## Reactions
Cyclohexane-1-carboxylate => trans-4-Hydroxycyclohexanecarboxylate. Cyclohexane-1-carboxylate + 2 Reduced ferredoxin + Oxygen + 2 H+ <=> trans-4-Hydroxycyclohexanecarboxylate + 2 Oxidized ferredoxin + H2O (R13327, EC 1.14.15.40). Catalysed by ferredoxin, 2Fe-2S: fdx (P4826_04410).
2-Hydroxymuconate <=> gamma-Oxalocrotonate (R03966, EC 5.3.2.6). Catalysed by 4-oxalocrotonate tautomerase: P4826_14665.
3-Oxoadipate => 3-Oxoadipyl-CoA. Succinyl-CoA + 3-Oxoadipate <=> Succinate + 3-Oxoadipyl-CoA (R02990, EC 2.8.3.6). Catalysed by 3-oxoadipate CoA-transferase, alpha subunit: P4826_08870; 3-oxoadipate CoA-transferase, beta subunit: P4826_08865.
3-Oxoadipyl-CoA => Succinyl-CoA + Acetyl-CoA. Succinyl-CoA + Acetyl-CoA <=> CoA + 3-Oxoadipyl-CoA (R00829, EC 2.3.1.16, 2.3.1.174). Catalysed by acetyl-CoA acyltransferase: P4826_04865, P4826_09625, P4826_12305, P4826_15890; 3-oxoadipyl-CoA thiolase: pcaF (P4826_08860).
3-Carboxy-cis,cis-muconate => 2-Carboxy-2,5-dihydro-5-oxofuran-2-acetate. 2-Carboxy-2,5-dihydro-5-oxofuran-2-acetate <=> 3-Carboxy-cis,cis-muconate (R03307, EC 5.5.1.2). Catalysed by 3-carboxy-cis,cis-muconate cycloisomerase: pcaB (P4826_00935), pcaB (P4826_18865).
2-Carboxy-2,5-dihydro-5-oxofuran-2-acetate <=> 2-Oxo-2,3-dihydrofuran-5-acetate. 2-Carboxy-2,5-dihydro-5-oxofuran-2-acetate <=> 2-Oxo-2,3-dihydrofuran-5-acetate + CO2 (R03470, EC 4.1.1.44). Catalysed by 4-carboxymuconolactone decarboxylase: P4826_09535.
Parapyruvate => Pyruvate. Parapyruvate <=> 2 Pyruvate (R00008, EC 4.1.3.17). Catalysed by 4-hydroxy-4-methyl-2-oxoglutarate aldolase: P4826_11580.
3-Hydroxypimeloyl-CoA => 3-Oxopimeloyl-CoA. 3-Hydroxypimeloyl-CoA + NAD+ <=> 3-Oxopimeloyl-CoA + NADH + H+ (R05305, EC 1.1.1.35). Catalysed by 3-hydroxyacyl-CoA dehydrogenase: P4826_04870, P4826_09630, P4826_15885.
3-Oxopimeloyl-CoA => Glutaryl-CoA. 3-Oxopimeloyl-CoA + CoA <=> Glutaryl-CoA + Acetyl-CoA (R05586, EC 2.3.1.16). Catalysed by acetyl-CoA acyltransferase: P4826_04865, P4826_09625, P4826_12305, P4826_15890.
Glutaryl-CoA => Crotonoyl-CoA. Glutaryl-CoA + Electron-transferring flavoprotein <=> Crotonoyl-CoA + Reduced electron-transferring flavoprotein + CO2 (R02488, EC 1.3.8.6). Catalysed by glutaryl-CoA dehydrogenase: P4826_06910.
Crotonoyl-CoA => (S)-3-Hydroxybutanoyl-CoA. (S)-3-Hydroxybutanoyl-CoA <=> Crotonoyl-CoA + H2O (R03026, EC 4.2.1.17). Catalysed by enoyl-CoA hydratase: P4826_09125.
(S)-3-Hydroxybutanoyl-CoA => Acetoacetyl-CoA. (S)-3-Hydroxybutanoyl-CoA + NADP+ <=> Acetoacetyl-CoA + NADPH + H+ (R01976, EC 1.1.1.157). Catalysed by 3-hydroxybutyryl-CoA dehydrogenase: P4826_05100, P4826_10515.
Acetoacetyl-CoA => Acetyl-CoA. 2 Acetyl-CoA <=> CoA + Acetoacetyl-CoA (R00238, EC 2.3.1.16, 2.3.1.9). Catalysed by acetyl-CoA C-acetyltransferase: P4826_04210, P4826_05615, bktB (P4826_05775), P4826_09950, P4826_12215; acetyl-CoA acyltransferase: P4826_04865, P4826_09625, P4826_12305, P4826_15890.
4-Carboxy-4-hydroxy-2-oxoadipate <=> Oxaloacetate + Pyruvate (R00350, EC 4.1.3.17). Catalysed by 4-hydroxy-4-methyl-2-oxoglutarate aldolase: P4826_11580.

This pathway is Benzoate degradation - Diaphorobacter limosus.
KEGG pathway dls00362
Class: Metabolism > Xenobiotics biodegradation and metabolism
